One subsystem of EMBL GEMs Treponema berlinense ATCC BAA 909, a genome-scale metabolic model of Treponema berlinense ATCC BAA 909: 7 reactions and 6 genes.
The model file names no subsystems; reactions are grouped by the subsystem or pathway that their identifiers have in BiGG, VMH, KEGG or MetaCyc, so a group may be only a fragment of its pathway.

reaction | equation | compartment | EC | gene rule | PMID
Arginase | L-Arginine + H2O → Urea + L Ornithine | cytosol | 3.5.3.1 | rocF | -
Ornithine transacetylase | N2-Acetyl-L-ornithine + L-Glutamate ⇌ N-Acetyl-L-glutamate + L Ornithine | cytosol | 2.3.1.35 | - | -
Dihydroxy acid dehydratase  2 3 dihydroxy 3 methylpentanoate | (R)-2,3-Dihydroxy-3-methylpentanoate → H2O + R 2 Oxo 3 methylpentanoate | cytosol | - | ilvD | -
Isoleucine dehydrogenase | H2O + L-Isoleucine + NAD+ ⇌ H+ + NADH + Ammonium + R 2 Oxo 3 methylpentanoate | cytosol | 1.4.1.20, 1.4.1.9 | - | -
Imidazole glycerol 3 phosphate synthase | L-Glutamine + 5-[(5-phospho-1-deoxyribulos-1-ylamino)methylideneamino]-1-(5-phosphoribosyl)imidazole-4-carboxamide → 5-Amino-1-(5-Phospho-D-ribosyl)imidazole-4-carboxamide + D-erythro-1-(Imidazol-4-yl)glycerol 3-phosphate + L-Glutamate + 2 H+ | cytosol | 2.4.2.-, 4.1.3.-, 4.3.2. | hisF | -
Histidinol phosphate transaminase | L-Glutamate + 3-(Imidazol-4-yl)-2-oxopropyl phosphate → 2-Oxoglutarate + H+ + L-Histidinol phosphate | cytosol | 2.6.1.9 | hisH or B5D47_RS07665 | -
Phosphoribosyl AMP cyclohydrolase | H+ + H2O + 1-(5-Phosphoribosyl)-AMP → 1-(5-Phosphoribosyl)-5-[(5-phosphoribosylamino)methylideneamino]imidazole-4-carboxamide | cytosol | 3.5.4.19 | hisIE | -

Subsystem: Amino acids and related molecules